UMP biosynthesis via de novo pathway in Streptococcus pneumoniae D39

Class: Pyrimidine metabolism. Proteins placed by automatic annotation (unreviewed entries).

Sub-pathway: (S)-dihydroorotate from bicarbonate
Step 1 of 3: carbamoyl-phosphate synthase (glutamine-hydrolyzing) (EC 6.3.5.5); glutaminase (EC 3.5.1.2). Genes: carA (SPD_1132, A0A0H2ZLH6)
  hydrogencarbonate + L-glutamine + 2 ATP + H2O = carbamoyl phosphate + L-glutamate + 2 ADP + phosphate + 2 H(+) [RHEA:18633]
  L-glutamine + H2O = L-glutamate + NH4(+) [RHEA:15889]
Step 3 of 3: dihydroorotase (EC 3.5.2.3). Genes: pyrC (SPD_1030, A0A0H2ZM00)
  (S)-dihydroorotate + H2O = N-carbamoyl-L-aspartate + H(+) [RHEA:24296]

Sub-pathway: orotate from (S)-dihydroorotate (NAD(+) route)
Step 1 of 1: dihydroorotate dehydrogenase (NAD(+)) (EC 1.3.1.14). Genes: pyrDb (SPD_0852, A0A0H2ZRF9)
  (S)-dihydroorotate + NAD(+) = orotate + NADH + H(+) [RHEA:13513]
  (S)-dihydroorotate + A = orotate + AH2 [RHEA:18073]

Not placed at a step:
Member: dihydroorotate oxidase (fumarate) (EC 1.3.98.1). Genes: pyrDa (SPD_0665, A0A0H2ZP32)
  (S)-dihydroorotate + fumarate = orotate + succinate [RHEA:30059]
  (S)-dihydroorotate + A = orotate + AH2 [RHEA:18073]
Other members. Genes: pyrK (SPD_0851, A0A0H2ZMC4)
